RNA processing > organelle machinery > pre-RNA splicing > mitochondrial RNA splicing > CFM-type splicing factor families > splicing factor (CFM6/7)
Oryza sativa Japonica Group, MapMan bin assignment (MapMan store resource 541)

Identifier: 16.6.1.2.20.2
Parent bin: RNA processing > organelle machinery > pre-RNA splicing > mitochondrial RNA splicing > CFM-type splicing factor families

Genes assigned to this bin (2):
- LOC4325389 (CRM-domain containing factor CFM9, mitochondrial)
- LOC4340839 (uncharacterized CRM domain-containing protein At3g25440, chloroplastic)
